Cell cycle organisation > cytokinesis > cell-plate formation > SNARE cell-plate vesicle fusion complex > Qb-SNARE component NPSN11
Durio zibethinus, MapMan bin assignment (PLAZA 5.0)

Identifier: 13.4.2.3.2
Parent bin: Cell cycle organisation > cytokinesis > cell-plate formation > SNARE cell-plate vesicle fusion complex

Genes assigned to this bin (3):
- Duzib068G0774
- Duzib084G0192
- Duzib205G0875
